Organism: Geothermobacter hydrogeniphilus. Proteins placed by automatic annotation (unreviewed entries).

Sub-pathway: sulfite from sulfate
Step 1 of 3: sulfate adenylyltransferase (EC 2.7.7.4). Genes: cysD (B5V00_16680, A0A1X0XIP7), cysD (B5V00_04190, A0A1X0YBM4)
  sulfate + ATP + H(+) = adenosine 5'-phosphosulfate + diphosphate [RHEA:18133]
Step 1 of 3: sulfate adenylyltransferase (EC 2.7.7.4); adenylyl-sulfate kinase (EC 2.7.1.25). Genes: cysN (B5V00_04195, A0A1X0YBX2)
  sulfate + ATP + H(+) = adenosine 5'-phosphosulfate + diphosphate [RHEA:18133]
  adenosine 5'-phosphosulfate + ATP = 3'-phosphoadenylyl sulfate + ADP + H(+) [RHEA:24152]
Step 2 of 3: adenylyl-sulfate kinase (EC 2.7.1.25). Genes: B5V00_04185 (A0A1X0YBL0)
  adenosine 5'-phosphosulfate + ATP = 3'-phosphoadenylyl sulfate + ADP + H(+) [RHEA:24152]

Pathway: hydrogen sulfide biosynthesis (sulfur metabolism) in Geothermobacter hydrogeniphilus.
